MapMan bin: Vesicle trafficking > post-Golgi trafficking > vesicle tethering > TRAPP-III-complex-specific components > component TRAPPC11
Species: Brassica oleracea
Database: MapMan bin assignment (PLAZA 5.0)
Identifier: 22.3.4.7.2
Parent bin: Vesicle trafficking > post-Golgi trafficking > vesicle tethering > TRAPP-III-complex-specific components

Genes assigned to this bin (1):
- BolC3t21644H
